Galactose metabolism in Halopseudomonas xiamenensis
Subsystem of 157792.3 (emmamglass/ProbioticsAndWomensHealth), a genome-scale metabolic model of Halopseudomonas xiamenensis. It holds 4 reactions and 6 genes.
The model file names no subsystems; reactions are grouped by the subsystem or pathway that their identifiers have in BiGG, VMH, KEGG or MetaCyc, so a group may be only a fragment of its pathway.
The model names genes by KEGG entries, such as saz:Sama_2224. These are probably homologs, not this organism's own genes.

1. 4-epimerase (rxn38829_c), EC 5.1.3.2
   UDP-glucose ⇌ UDP-galactose  (cytosol)
   Genes: saz:Sama_2224 or raq:Rahaq2_0606 or ttr:Tter_1848

2. Lactose galactohydrolase (rxn35560_c), EC 3.2.1.108
   beta-Lactose + H2O ⇌ beta D-Galactose + ALPHA-D-GLUCOSE  (cytosol)
   Genes: kpnk:BN49_2708

3. Galactitol:NAD+ 2-oxidoreductase (rxn02095_c), EC 1.1.1.16
   Dulcose + NAD ⇌ D-Tagatose + NADH + H+  (cytosol)
   Genes: pset:THL1_4180

4. ATP:D-tagatose-6-phosphate 1-phosphotransferase (rxn33087_c), EC 2.7.1.11, 2.7.1.144, 2.7.1.56
   D-Tagatose 6-phosphate + ATP ⇌ D-Tagatose 1,6-biphosphate + ADP + H+  (cytosol)
   Genes: cari:FNU76_07585

Genes: saz:Sama_2224, raq:Rahaq2_0606, ttr:Tter_1848, kpnk:BN49_2708, pset:THL1_4180, cari:FNU76_07585